Clusters of the STRING functional association network
Organism: Aquidulcibacter paucihalophilus

Bacterial-type flagellum basal body, and Bacterial-type flagellum organization: GCA_002105465_01107; GCA_002105465_01511; GCA_002105465_01512; GCA_002105465_01513; GCA_002105465_01874; GCA_002105465_01876; GCA_002105465_01877; GCA_002105465_01879; GCA_002105465_01880; GCA_002105465_01881; GCA_002105465_01882; GCA_002105465_01884; GCA_002105465_02119; GCA_002105465_02120; GCA_002105465_02121; GCA_002105465_02122; GCA_002105465_02123; GCA_002105465_02125; GCA_002105465_02127; GCA_002105465_02128; GCA_002105465_02129; GCA_002105465_02130; GCA_002105465_02131; GCA_002105465_02132; GCA_002105465_02135; GCA_002105465_02136; GCA_002105465_02599
Bacterial-type flagellum basal body, and Bacterial flagellum biogenesis: GCA_002105465_01107; GCA_002105465_01511; GCA_002105465_01512; GCA_002105465_01513; GCA_002105465_01874; GCA_002105465_01876; GCA_002105465_01877; GCA_002105465_01879; GCA_002105465_01880; GCA_002105465_01881; GCA_002105465_01882; GCA_002105465_01884; GCA_002105465_02119; GCA_002105465_02120; GCA_002105465_02121; GCA_002105465_02122; GCA_002105465_02123; GCA_002105465_02127; GCA_002105465_02129; GCA_002105465_02130; GCA_002105465_02132; GCA_002105465_02135
Bacterial-type flagellum basal body, rod, and Flagella basal body rod protein: GCA_002105465_01874; GCA_002105465_01876; GCA_002105465_01877; GCA_002105465_01879; GCA_002105465_02119; GCA_002105465_02120; GCA_002105465_02121; GCA_002105465_02129; GCA_002105465_02130; GCA_002105465_02132; GCA_002105465_02135
Bacterial-type flagellum basal body, rod, and Bacterial-type flagellum-dependent swarming motility: GCA_002105465_01877; GCA_002105465_01879; GCA_002105465_02120; GCA_002105465_02130; GCA_002105465_02132; GCA_002105465_02135
Bacterial-type flagellum organization, and Flagellar rotation: GCA_002105465_01107; GCA_002105465_01511; GCA_002105465_01512; GCA_002105465_01513; GCA_002105465_01880; GCA_002105465_01881; GCA_002105465_01882; GCA_002105465_01884; GCA_002105465_02122; GCA_002105465_02123; GCA_002105465_02127
Flagellar rotation, and Bacterial flagellum protein export: GCA_002105465_01107; GCA_002105465_01880; GCA_002105465_01881; GCA_002105465_01882; GCA_002105465_01884; GCA_002105465_02127
Bacterial flagellum protein export, and Bacterial-type flagellum assembly: GCA_002105465_01511; GCA_002105465_01512; GCA_002105465_01513; GCA_002105465_02122; GCA_002105465_02123
Taxis, and This domain family includes a range of different proteins. Such as antifreeze proteins and flagellar FlgA proteins, and CpaB pilus proteins.: GCA_002105465_02125; GCA_002105465_02128; GCA_002105465_02131; GCA_002105465_02136; GCA_002105465_02599
Mixed, incl. Domain of unknown function (DUF4287), and Polyketide cyclase / dehydrase and lipid transport: GCA_002105465_00219; GCA_002105465_00220; GCA_002105465_00221; GCA_002105465_00222; GCA_002105465_00223
Mixed, incl. NusB family, and RNA 2-O-methyltransferase activity: GCA_002105465_00396; GCA_002105465_00411; GCA_002105465_01079; GCA_002105465_02797; GCA_002105465_03503
Amidase activity: GCA_002105465_02523; GCA_002105465_02524; GCA_002105465_02525; GCA_002105465_02526; GCA_002105465_02527
Mostly uncharacterized, incl. Negative regulation by symbiont of host apoptotic process, and Siderophore uptake transmembrane transporter activity: GCA_002105465_00052; GCA_002105465_00207; GCA_002105465_00321; GCA_002105465_00454; GCA_002105465_00470; GCA_002105465_00500; GCA_002105465_00569; GCA_002105465_00801; GCA_002105465_00841; GCA_002105465_00842; GCA_002105465_00843; GCA_002105465_00874; GCA_002105465_01185; GCA_002105465_01267; GCA_002105465_01270; GCA_002105465_01382; GCA_002105465_01392; GCA_002105465_01479; GCA_002105465_01530; GCA_002105465_01539; GCA_002105465_01627; GCA_002105465_01727; GCA_002105465_01788; GCA_002105465_01791; GCA_002105465_01873; GCA_002105465_01875; GCA_002105465_02019; GCA_002105465_02134; GCA_002105465_02257; GCA_002105465_02336; GCA_002105465_02394; GCA_002105465_02597; GCA_002105465_02633; GCA_002105465_02636; GCA_002105465_02637; GCA_002105465_02742; GCA_002105465_02774; GCA_002105465_02776; GCA_002105465_02831; GCA_002105465_02958; GCA_002105465_03032; GCA_002105465_03040; GCA_002105465_03186; GCA_002105465_03197; GCA_002105465_03291; GCA_002105465_03422; GCA_002105465_03480; GCA_002105465_03482; GCA_002105465_03513
Mostly uncharacterized, incl. Negative regulation by symbiont of host apoptotic process, and Siderophore uptake transmembrane transporter activity: GCA_002105465_00052; GCA_002105465_00207; GCA_002105465_00321; GCA_002105465_00454; GCA_002105465_00470; GCA_002105465_00500; GCA_002105465_00569; GCA_002105465_00801; GCA_002105465_00874; GCA_002105465_01185; GCA_002105465_01267; GCA_002105465_01270; GCA_002105465_01382; GCA_002105465_01392; GCA_002105465_01479; GCA_002105465_01530; GCA_002105465_01539; GCA_002105465_01727; GCA_002105465_01788; GCA_002105465_01791; GCA_002105465_01873; GCA_002105465_01875; GCA_002105465_02019; GCA_002105465_02134; GCA_002105465_02257; GCA_002105465_02336; GCA_002105465_02394; GCA_002105465_02633; GCA_002105465_02636; GCA_002105465_02637; GCA_002105465_02774; GCA_002105465_02776; GCA_002105465_02831; GCA_002105465_02958; GCA_002105465_03032; GCA_002105465_03040; GCA_002105465_03197; GCA_002105465_03291; GCA_002105465_03422; GCA_002105465_03480; GCA_002105465_03482; GCA_002105465_03513
Mixed, incl. Negative regulation by symbiont of host apoptotic process, and Siderophore uptake transmembrane transporter activity: GCA_002105465_00052; GCA_002105465_00321; GCA_002105465_00454; GCA_002105465_00470; GCA_002105465_00500; GCA_002105465_00569; GCA_002105465_00874; GCA_002105465_01185; GCA_002105465_01267; GCA_002105465_01270; GCA_002105465_01382; GCA_002105465_01392; GCA_002105465_01530; GCA_002105465_01539; GCA_002105465_01727; GCA_002105465_01788; GCA_002105465_01791; GCA_002105465_01873; GCA_002105465_02019; GCA_002105465_02394; GCA_002105465_02633; GCA_002105465_02831; GCA_002105465_02958; GCA_002105465_03040; GCA_002105465_03197; GCA_002105465_03422; GCA_002105465_03480; GCA_002105465_03482
Mixed, incl. Negative regulation by symbiont of host apoptotic process, and Siderophore uptake transmembrane transporter activity: GCA_002105465_00321; GCA_002105465_00454; GCA_002105465_00470; GCA_002105465_00500; GCA_002105465_00874; GCA_002105465_01185; GCA_002105465_01267; GCA_002105465_01270; GCA_002105465_01382; GCA_002105465_01392; GCA_002105465_01539; GCA_002105465_01727; GCA_002105465_01788; GCA_002105465_01791; GCA_002105465_01873; GCA_002105465_02019; GCA_002105465_02633; GCA_002105465_02831; GCA_002105465_02958; GCA_002105465_03040; GCA_002105465_03197; GCA_002105465_03422; GCA_002105465_03480
Mixed, incl. Negative regulation by symbiont of host apoptotic process, and Siderophore uptake transmembrane transporter activity: GCA_002105465_00321; GCA_002105465_00454; GCA_002105465_00470; GCA_002105465_00500; GCA_002105465_01267; GCA_002105465_01270; GCA_002105465_01382; GCA_002105465_01539; GCA_002105465_01788; GCA_002105465_01791; GCA_002105465_01873; GCA_002105465_02019; GCA_002105465_02831; GCA_002105465_02958; GCA_002105465_03040; GCA_002105465_03197; GCA_002105465_03422; GCA_002105465_03480
Mixed, incl. Siderophore uptake transmembrane transporter activity, and Region found in RelA / SpoT proteins: GCA_002105465_00321; GCA_002105465_00454; GCA_002105465_00500; GCA_002105465_01267; GCA_002105465_01382; GCA_002105465_01539; GCA_002105465_01788; GCA_002105465_01873; GCA_002105465_02831; GCA_002105465_02958; GCA_002105465_03422; GCA_002105465_03480
Mixed, incl. Trypsin-like serine protease, and Von Willebrand factor (vWF) type A domain: GCA_002105465_00454; GCA_002105465_00500; GCA_002105465_01267; GCA_002105465_02958; GCA_002105465_03422
Mixed, incl. Uncharacterised protein conserved in bacteria (DUF2336), and Biosynthesis of enediyne antibiotics: GCA_002105465_00207; GCA_002105465_00801; GCA_002105465_01479; GCA_002105465_01875; GCA_002105465_02134; GCA_002105465_02257; GCA_002105465_02336; GCA_002105465_02774; GCA_002105465_02776; GCA_002105465_03291; GCA_002105465_03513
Mixed, incl. Uncharacterised protein conserved in bacteria (DUF2336), and Bacterial-type flagellum organization: GCA_002105465_00207; GCA_002105465_00801; GCA_002105465_01479; GCA_002105465_01875; GCA_002105465_02134
Mostly uncharacterized, incl. Acetyltransferase (GNAT) domain, and Uncharacterised protein conserved in bacteria (DUF2336): GCA_002105465_00030; GCA_002105465_00031; GCA_002105465_00152; GCA_002105465_00377; GCA_002105465_00684; GCA_002105465_00721; GCA_002105465_00722; GCA_002105465_00866; GCA_002105465_00941; GCA_002105465_00991; GCA_002105465_01015; GCA_002105465_01016; GCA_002105465_01090; GCA_002105465_01148; GCA_002105465_01684; GCA_002105465_01685; GCA_002105465_01745; GCA_002105465_01750; GCA_002105465_01751; GCA_002105465_01752; GCA_002105465_01784; GCA_002105465_01928; GCA_002105465_01929; GCA_002105465_02376; GCA_002105465_02484; GCA_002105465_02566; GCA_002105465_02772; GCA_002105465_03416
Mostly uncharacterized, incl. Acetyltransferase (GNAT) domain, and Uncharacterised protein conserved in bacteria (DUF2336): GCA_002105465_00030; GCA_002105465_00031; GCA_002105465_00152; GCA_002105465_00377; GCA_002105465_00684; GCA_002105465_00721; GCA_002105465_00722; GCA_002105465_00866; GCA_002105465_00941; GCA_002105465_00991; GCA_002105465_01090; GCA_002105465_01148; GCA_002105465_01745; GCA_002105465_01784; GCA_002105465_01928; GCA_002105465_01929; GCA_002105465_02376; GCA_002105465_02484; GCA_002105465_02566; GCA_002105465_02772; GCA_002105465_03416
Mixed, incl. Acetyltransferase (GNAT) domain, and Enterobacterial common antigen metabolic process: GCA_002105465_00152; GCA_002105465_00377; GCA_002105465_00684; GCA_002105465_00721; GCA_002105465_00722; GCA_002105465_00991; GCA_002105465_01928; GCA_002105465_01929; GCA_002105465_02484; GCA_002105465_02566
Mixed, incl. Enterobacterial common antigen metabolic process, and Acetyltransferase (GNAT) domain: GCA_002105465_00152; GCA_002105465_00377; GCA_002105465_00684; GCA_002105465_00721; GCA_002105465_00722
Uncharacterised protein conserved in bacteria (DUF2336), and Signal: GCA_002105465_00866; GCA_002105465_01090; GCA_002105465_02376; GCA_002105465_02772; GCA_002105465_03416
Mixed, incl. LytTr DNA-binding domain, and Modified amino acid transport: GCA_002105465_01684; GCA_002105465_01685; GCA_002105465_01750; GCA_002105465_01751; GCA_002105465_01752
Translocation, and SRP54-type protein, GTPase domain: GCA_002105465_01123; GCA_002105465_01408; GCA_002105465_01800; GCA_002105465_01801; GCA_002105465_01802; GCA_002105465_02212; GCA_002105465_02217; GCA_002105465_02951; GCA_002105465_03241; GCA_002105465_03479
Mixed, incl. RNA 5-end processing, and Protein carrier chaperone: GCA_002105465_01124; GCA_002105465_01175; GCA_002105465_01176; GCA_002105465_01177; GCA_002105465_01179
Mostly uncharacterized, incl. TadE-like protein, and Type II protein secretion system complex: GCA_002105465_00556; GCA_002105465_00716; GCA_002105465_00829; GCA_002105465_00894; GCA_002105465_01008; GCA_002105465_01437; GCA_002105465_01438; GCA_002105465_01439; GCA_002105465_01440; GCA_002105465_01441; GCA_002105465_01442; GCA_002105465_01443; GCA_002105465_01444; GCA_002105465_01445; GCA_002105465_01446; GCA_002105465_01447; GCA_002105465_01448; GCA_002105465_01449; GCA_002105465_01471; GCA_002105465_02045; GCA_002105465_02836; GCA_002105465_02868
Mixed, incl. TadE-like protein, and Type II protein secretion system complex: GCA_002105465_00716; GCA_002105465_00829; GCA_002105465_01008; GCA_002105465_01437; GCA_002105465_01438; GCA_002105465_01439; GCA_002105465_01440; GCA_002105465_01441; GCA_002105465_01442; GCA_002105465_01443; GCA_002105465_01444; GCA_002105465_01445; GCA_002105465_01446; GCA_002105465_01447; GCA_002105465_01448; GCA_002105465_01449; GCA_002105465_02868
Mixed, incl. Type II secretion system (T2SS), protein F, and Flp/Fap pilin component: GCA_002105465_01437; GCA_002105465_01438; GCA_002105465_01439; GCA_002105465_01440; GCA_002105465_01441; GCA_002105465_01442; GCA_002105465_01443; GCA_002105465_01444; GCA_002105465_01445; GCA_002105465_01446
Type II secretion system (T2SS), protein F, and Negative regulation of cell division: GCA_002105465_01437; GCA_002105465_01438; GCA_002105465_01440; GCA_002105465_01442; GCA_002105465_01443
Protein transport by the Sec complex, and Protein carrier chaperone: GCA_002105465_01123; GCA_002105465_01801; GCA_002105465_01802; GCA_002105465_03241; GCA_002105465_03479
TadE-like protein, and Type II protein secretion system complex: GCA_002105465_00829; GCA_002105465_01008; GCA_002105465_01447; GCA_002105465_01448; GCA_002105465_01449
Mixed, incl. OmpA-like transmembrane domain, and DNA replication initiation: GCA_002105465_00556; GCA_002105465_00894; GCA_002105465_01471; GCA_002105465_02045; GCA_002105465_02836
Mixed, incl. Subtilase family, and Metalloexopeptidase activity: GCA_002105465_00208; GCA_002105465_00399; GCA_002105465_00979; GCA_002105465_01515; GCA_002105465_01701; GCA_002105465_01702; GCA_002105465_01703; GCA_002105465_02022; GCA_002105465_02051; GCA_002105465_02052; GCA_002105465_02053; GCA_002105465_02431; GCA_002105465_03271
Mixed, incl. Subtilase family, and Chromosome partition: GCA_002105465_00399; GCA_002105465_00979; GCA_002105465_01701; GCA_002105465_01702; GCA_002105465_01703; GCA_002105465_02022; GCA_002105465_03271
Mixed, incl. Gamma-glutamyl cyclotransferase, AIG2-like, and Metallopeptidase family M24: GCA_002105465_00208; GCA_002105465_01515; GCA_002105465_02051; GCA_002105465_02052; GCA_002105465_02053; GCA_002105465_02431
